EMBL GEMs Altererythrobacter atlanticus 26DY36: Pentose phosphate pathway
Organism: Altererythrobacter atlanticus 26DY36
13 reactions and 11 genes.
The model file names no subsystems; reactions are grouped by the subsystem or pathway that their identifiers have in BiGG, VMH, KEGG or MetaCyc, so a group may be only a fragment of its pathway.

1. Glucose 6-phosphate dehydrogenase (G6PDH2r), EC 1.1.1.49
   D-Glucose 6-phosphate + NADP+ ⇌ 6-phospho-D-glucono-1,5-lactone + H+ + NADPH  (cytosol)
   Genes: WP_046904923.1

2. 6-phosphogluconolactonase (PGL), EC 3.1.1.31
   6-phospho-D-glucono-1,5-lactone + H2O → 6-Phospho-D-gluconate + H+  (cytosol)
   Genes: WP_046904446.1

3. 6-phosphogluconate dehydratase (EDD), EC 4.2.1.12
   6-Phospho-D-gluconate → 2-Dehydro-3-deoxy-D-gluconate 6-phosphate + H2O  (cytosol)
   Genes: WP_046904096.1

4. 2-dehydro-3-deoxy-phosphogluconate aldolase (EDA), EC 4.1.2.55
   2-Dehydro-3-deoxy-D-gluconate 6-phosphate → Glyceraldehyde 3-phosphate + Pyruvate  (cytosol)
   Genes: WP_046903345.1

5. Transaldolase (TALA), EC 2.2.1.2
   Glyceraldehyde 3-phosphate + Sedoheptulose 7-phosphate ⇌ D-Erythrose 4-phosphate + D-Fructose 6-phosphate  (cytosol)
   Genes: WP_046902909.1

6. Sedoheptulose 1,7-bisphosphate D-glyceraldehyde-3-phosphate-lyase (FBA3), EC 4.1.2.13
   Sedoheptulose 1,7-bisphosphate ⇌ Dihydroxyacetone phosphate + D-Erythrose 4-phosphate  (cytosol)
   Genes: WP_046904097.1 or WP_046904434.1

7. Transketolase (TKT2), EC 2.2.1.1
   D-Erythrose 4-phosphate + D-Xylulose 5-phosphate ⇌ D-Fructose 6-phosphate + Glyceraldehyde 3-phosphate  (cytosol)
   Genes: WP_046902454.1

8. Transketolase (TKT1), EC 2.2.1.1
   Alpha-D-Ribose 5-phosphate + D-Xylulose 5-phosphate ⇌ Glyceraldehyde 3-phosphate + Sedoheptulose 7-phosphate  (cytosol)
   Genes: WP_046902454.1

9. Phosphofructokinase (s7p) (PFK_3), EC 2.7.1.11
   ATP + Sedoheptulose 7-phosphate → ADP + H+ + Sedoheptulose 1,7-bisphosphate  (cytosol)

10. Glucose 6 phosphate isomerase (G6PI), EC 5.3.1.9
   D-Glucose 6-phosphate ⇌ Beta D glucose 6 phosphate  (cytosol)
   Genes: WP_046902753.1

11. Beta-D-Glucose-6-phosphate NADP+ 1-oxoreductase (G6PBDH), EC 1.1.1.49
   NADP+ + Beta D glucose 6 phosphate → 6-phospho-D-glucono-1,5-lactone + H+ + NADPH  (cytosol)
   Genes: WP_046904923.1

12. Ribose-5-phosphate isomerase (RPI), EC 5.3.1.6
   Alpha-D-Ribose 5-phosphate ⇌ D-Ribulose 5-phosphate  (cytosol)
   Genes: WP_046904716.1

13. Ribulose 5-phosphate 3-epimerase (RPE), EC 5.1.3.1
   D-Ribulose 5-phosphate ⇌ D-Xylulose 5-phosphate  (cytosol)
   Genes: WP_046903829.1